Proteus mirabilis PmBJ024
=========================

Carbohydrate-active enzymes of this genome, by CAZy family (locus or protein name [GenBank protein]).
Taxonomy ID: 584
Lineage: cellular organisms; Bacteria; Pseudomonadati; Pseudomonadota; Gammaproteobacteria; Enterobacterales; Morganellaceae; Proteus
Glycoside Hydrolases (GH) in 19 proteins; GlycosylTransferases (GT) in 37 proteins; Polysaccharide Lyases (PL) in 2 proteins; Carbohydrate Esterases (CE) in 3 proteins; Auxiliary Activitys (AA) in 1 proteins; Carbohydrate-Binding Modules (CBM) in 3 proteins

GH3
  I0U44_10010 (NagZ) [QPI93409.1]
GH4
  I0U44_16750 [QPI94674.1]
GH8
  I0U44_17485 [QPI94810.1]
GH23
  I0U44_14070 (SltY) [QPI94164.1]
  I0U44_09630 [QPI93334.1]
  I0U44_04795 (MltF) [QPI95742.1]
  I0U44_12450 (MltC) [QPI93853.1]
GH23+CBM50+CBM50
  I0U44_13000 (MltD) [QPI93954.1]
GH24
  I0U44_07795 [QPI96291.1]
GH32
  I0U44_03435 [QPI95489.1]
GH33
  I0U44_16680 [QPI94660.1]
GH65
  I0U44_12640 [QPI93887.1]
GH73
  I0U44_06045 (FlgJ) [QPI95963.1]
  I0U44_15325 [QPI94402.1]
GH102
  I0U44_02865 (MltA) [QPI95385.1]
GH103
  I0U44_09110 [QPI93234.1]
GH105
  I0U44_03730 [QPI95545.1]
GH154
  I0U44_03665 [QPI95532.1]
GHnc
  I0U44_10050 (MltG) [QPI93417.1]
GT2
  I0U44_00390 [QPI94944.1]
  I0U44_02160 [QPI95253.1]
  I0U44_00385 [QPI94943.1]
  I0U44_06800 [QPI96107.1]
  I0U44_09545 (ArnC) [QPI93319.1]
  I0U44_03875 (BcsA) [QPI95574.1]
  I0U44_00595 [QPI94984.1]
  I0U44_17455 (BcsA) [QPI94804.1]
  I0U44_00260 [QPI94918.1]
GT4
  I0U44_00235 [QPI94914.1]
  I0U44_00240 [QPI94915.1]
  I0U44_00275 [QPI94921.1]
  I0U44_00445 [QPI94954.1]
  I0U44_00225 [QPI94912.1]
  I0U44_00400 [QPI94946.1]
  I0U44_00450 [QPI94955.1]
  I0U44_00270 [QPI94920.1]
GT9
  I0U44_00280 (RfaQ) [QPI94922.1]
  I0U44_00290 [QPI94924.1]
  I0U44_00295 (RfaC) [QPI94925.1]
  I0U44_00300 (RfaF) [QPI94926.1]
GT19
  I0U44_03030 (LpxB) [QPI95417.1]
GT26
  I0U44_01170 (RffM) [QPI95079.1]
GT28
  I0U44_04015 (MurG) [QPI95602.1]
GT30
  I0U44_00265 (WaaA) [QPI94919.1]
GT51
  I0U44_13075 (MrcB) [QPI93969.1]
  I0U44_14230 (MtgA) [QPI94195.1]
  I0U44_04925 (PbpC) [QPI95768.1]
  I0U44_17095 (MrcA) [QPI94738.1]
GT56
  I0U44_01160 [QPI95077.1]
GT83
  I0U44_12700 (ArnT) [QPI93899.1]
  I0U44_09530 (ArnT) [QPI93316.1]
GT119
  I0U44_11890 (MrdB) [QPI93756.1]
  I0U44_04010 (FtsW) [QPI95601.1]
GT120
  I0U44_01165 (WzyE) [QPI95078.1]
GT121
  I0U44_00245 (RfaL) [QPI94916.1]
GTnc
  I0U44_00230 [QPI94913.1]
PL8
  I0U44_03740 [QPI95547.1]
  I0U44_03735 [QPI95546.1]
CE9
  I0U44_11715 (NagA) [QPI93729.1]
  I0U44_03715 (NagA) [QPI95542.1]
CE11
  I0U44_04045 (LpxC) [QPI96561.1]
AA10
  I0U44_15300 [QPI94397.1]
CBM50
  I0U44_03230 (NlpD) [QPI95451.1]
  I0U44_09200 (MepM) [QPI93251.1]